Organism: Staphylococcus simiae CCM 7213 = CCUG 51256. Proteins placed by automatic annotation (unreviewed entries).

Sub-pathway: D-ribose 5-phosphate from D-ribulose 5-phosphate (non-oxidative stage)
Step 1 of 1: ribose-5-phosphate isomerase (EC 5.3.1.6). Genes: rpiA (SS7213T_04510, G5JHH3)
  aldehydo-D-ribose 5-phosphate = D-ribulose 5-phosphate [RHEA:14657]

Sub-pathway: D-ribulose 5-phosphate from D-glucose 6-phosphate (oxidative stage)
Step 1 of 3: glucose-6-phosphate dehydrogenase (NADP(+)) (EC 1.1.1.49); glucose-6-phosphate dehydrogenase [NAD(P)(+)] (EC 1.1.1.363). Genes: zwf (SS7213T_00658, G5JFD3)
  D-glucose 6-phosphate + NADP(+) = 6-phospho-D-glucono-1,5-lactone + NADPH + H(+) [RHEA:15841]
Step 3 of 3: phosphogluconate dehydrogenase (NADP(+)-dependent, decarboxylating) (EC 1.1.1.44). Genes: SS7213T_00618 (G5JFC7)
  6-phospho-D-gluconate + NADP(+) = D-ribulose 5-phosphate + CO2 + NADPH [RHEA:10116]

Not placed at a step:
Member: transketolase (EC 2.2.1.1). Genes: SS7213T_12422 (G5JLW5)
  D-sedoheptulose 7-phosphate + D-glyceraldehyde 3-phosphate = aldehydo-D-ribose 5-phosphate + D-xylulose 5-phosphate [RHEA:10508]

Pathway: pentose phosphate pathway (carbohydrate degradation) in Staphylococcus simiae CCM 7213 = CCUG 51256.
